# Idiomarina sp. PL1-037

Carbohydrate-active enzymes of this genome, by CAZy family (locus or protein name [GenBank protein]).
Taxonomy ID: 3095365
Lineage: cellular organisms; Bacteria; Pseudomonadati; Pseudomonadota; Gammaproteobacteria; Alteromonadales; Idiomarinaceae; Idiomarina; unclassified Idiomarina
Glycoside Hydrolases (GH) in 12 proteins; GlycosylTransferases (GT) in 13 proteins; Carbohydrate Esterases (CE) in 1 proteins; Carbohydrate-Binding Modules (CBM) in 2 proteins

GH3
  U0358_05355 (NagZ) [WQC53974.1]
GH23
  U0358_08690 [WQC52132.1]
  U0358_00375 [WQC53041.1]
  U0358_03300 (MltF) [WQC53595.1]
  U0358_01110 [WQC53184.1]
GH73
  U0358_04175 (FlgJ) [WQC53756.1]
GH103
  U0358_09345 [WQC52246.1]
  U0358_05130 (MltB) [WQC53936.1]
GH114
  U0358_00180 [WQC53003.1]
GHnc
  U0358_08850 [WQC52160.1]
  U0358_07005 [WQC51808.1]
  U0358_05125 [WQC53935.1]
GT1
  U0358_09230 [WQC52224.1]
GT2
  U0358_06350 [WQC54170.1]
GT4
  U0358_00840 [WQC53130.1]
  U0358_02825 [WQC53504.1]
  U0358_02805 [WQC53500.1]
GT19
  U0358_05765 (LpxB) [WQC54055.1]
GT28
  U0358_02295 (MurG) [WQC53404.1]
GT30
  U0358_10185 [WQC52402.1]
GT51
  U0358_12725 [WQC52884.1]
  U0358_11545 (MrcB) [WQC52662.1]
GT119
  U0358_02290 (FtsW) [WQC53403.1]
  U0358_05135 (RodA) [WQC53937.1]
GTnc
  U0358_02815 [WQC53502.1]
CE11
  U0358_02325 (LpxC) [WQC53409.1]
CBM50
  U0358_06135 [WQC54128.1]
  U0358_01750 [WQC53307.1]